Protein lipoylation via endogenous pathway in Marinilabilia salmonicolor

Class: Protein modification. Proteins placed by automatic annotation (unreviewed entries).

Sub-pathway: protein N(6)-(lipoyl)lysine from octanoyl-[acyl-carrier-protein]
Step 1 of 2: lipoyl(octanoyl) transferase (EC 2.3.1.181). Genes: lipB (DFO77_101221, A0A368VKD4)
  octanoyl-[ACP] + L-lysyl-[protein] = N(6)-octanoyl-L-lysyl-[protein] + holo-[ACP] + H(+) [RHEA:17665]
Step 2 of 2: lipoyl synthase (EC 2.8.1.8). Genes: lipA (DFO77_101220, A0A368VGL7)
  [[Fe-S] cluster scaffold protein carrying a second [4Fe-4S](2+) cluster] + N(6)-octanoyl-L-lysyl-[protein] + 2 oxidized [2Fe-2S]-[ferredoxin] + 2 S-adenosyl-L-methionine + 4 H(+) = [[Fe-S] cluster scaffold protein] + N(6)-[(R)-dihydrolipoyl]-L-lysyl-[protein] + 4 Fe(3+) + 2 hydrogen sulfide + 2 5'-deoxyadenosine + 2 L-methionine + 2 reduced [2Fe-2S]-[ferredoxin] [RHEA:16585]
